Proline degradation in Dysosmobacter welbionis J115

Genome GCF_005121165.3 (Clostridia); 1 of 2 orthologous groups present.

- AdhE, Succinate-semialdehyde dehydrogenase (COG1012; EC 1.2.1.16): EIO64_RS06965 (WP_158629714.1, 476 aa)
Not found in this genome: PutA (COG0506)
